A KEGG organism pathway
Organism: Apilactobacillus kunkeei (Prokaryotes > Bacteria > Bacilli > Apilactobacillus)
Genes are placed on KEGG's reference pathway by orthology. The organism may not use every step.

Reaction sequence 1:
1. L-Glutamine => Carbamoyl phosphate. 2 ATP + L-Glutamine + HCO3- + H2O <=> 2 ADP + Orthophosphate + L-Glutamate + Carbamoyl phosphate (R00575, EC 6.3.5.5). Catalysed by carbamoyl-phosphate synthase large subunit: APS55_02370, APS55_06765, APS55_01760; carbamoyl-phosphate synthase small subunit: APS55_02365, APS55_06760, APS55_01765.
2. Carbamoyl phosphate => N-Carbamoyl-L-aspartate. Carbamoyl phosphate + L-Aspartate <=> Orthophosphate + N-Carbamoyl-L-aspartate (R01397, EC 2.1.3.2). Catalysed by aspartate carbamoyltransferase catalytic subunit: APS55_01775.
3. N-Carbamoyl-L-aspartate <=> (S)-Dihydroorotate. (S)-Dihydroorotate + H2O <=> N-Carbamoyl-L-aspartate (R01993, EC 3.5.2.3). Catalysed by dihydroorotase: APS55_01770.
4. (S)-Dihydroorotate <=> Orotate. (S)-Dihydroorotate + Fumarate <=> Orotate + Succinate (R01867, EC 1.3.98.1). Catalysed by dihydroorotate dehydrogenase (fumarate): APS55_01755.
5. Orotate + 5-Phospho-alpha-D-ribose 1-diphosphate <=> Orotidine 5'-phosphate. Orotidine 5'-phosphate + Diphosphate <=> Orotate + 5-Phospho-alpha-D-ribose 1-diphosphate (R01870, EC 2.4.2.10). Catalysed by orotate phosphoribosyltransferase: APS55_02910.
6. Orotidine 5'-phosphate => UMP. Orotidine 5'-phosphate <=> UMP + CO2 (R00965, EC 4.1.1.23). Catalysed by orotidine-5'-phosphate decarboxylase: APS55_02915.

Reaction sequence 2 (genes listed for only part of it):
1. UDP => dUDP. dUDP + Thioredoxin disulfide + H2O <=> Thioredoxin + UDP (R02018, EC 1.17.4.1). Catalysed by ribonucleoside-diphosphate reductase alpha chain: APS55_00955; ribonucleoside-diphosphate reductase beta chain: APS55_00960.
2. dUDP <=> dUTP. Reaction R02331. No gene is listed for this step.
3. dUTP => dUMP. dUTP + H2O <=> dUMP + Diphosphate (R02100, EC 3.6.1.23). Catalysed by dUTP diphosphatase: APS55_01045.
4. dUMP => dTMP. dUMP + 5,10-Methylenetetrahydrofolate <=> Dihydrofolate + dTMP (R02101, EC 2.1.1.45). Catalysed by thymidylate synthase: APS55_06230.
5. dTMP => dTDP. ATP + dTMP <=> ADP + dTDP (R02094, EC 2.7.4.9). Catalysed by dTMP kinase: APS55_00915.
6. dTDP <=> dTTP. Reaction R02093. No gene is listed for this step.

Reaction sequence 3 (genes listed for only part of it):
1. UMP <=> UDP. ATP + UMP <=> ADP + UDP (R00158, EC 2.7.4.22). Catalysed by uridylate kinase: pyrH (APS55_05845).
2. UDP <=> UTP. Reaction R00156. No gene is listed for this step.
3. UTP => CTP. ATP + UTP + Ammonia <=> ADP + Orthophosphate + CTP (R00571, EC 6.3.4.2). Catalysed by CTP synthase: APS55_01295. Alternatively: ATP + UTP + L-Glutamine + H2O <=> ADP + Orthophosphate + CTP + L-Glutamate (R00573, EC 6.3.4.2). Catalysed by CTP synthase: APS55_01295.
4. CTP <=> CDP. Reaction R00570. No gene is listed for this step.

Further reactions:
Uracil => UMP. UMP + Diphosphate <=> Uracil + 5-Phospho-alpha-D-ribose 1-diphosphate (R00966, EC 2.4.2.9). Catalysed by uracil phosphoribosyltransferase: APS55_00100; pyrimidine operon attenuation protein / uracil phosphoribosyltransferase: APS55_06755.
Uridine => UMP. ATP + Uridine <=> ADP + UMP (R00964, EC 2.7.1.48). Catalysed by uridine kinase: APS55_06325.
Uridine => UMP. UTP + Uridine <=> UDP + UMP (R00967). Catalysed by uridine kinase: APS55_06325.
Uridine => UMP. GTP + Uridine <=> GDP + UMP (R00968, EC 2.7.1.48). Catalysed by uridine kinase: APS55_06325.
Uridine => UMP. ITP + Uridine <=> IDP + UMP (R00970). Catalysed by uridine kinase: APS55_06325.
Uridine => UMP. dGTP + Uridine <=> dGDP + UMP (R01880). Catalysed by uridine kinase: APS55_06325.
Uridine => UMP. dTTP + Uridine <=> dTDP + UMP (R02097). Catalysed by uridine kinase: APS55_06325.
Uridine => UMP. dCTP + Uridine <=> dCDP + UMP (R02327). Catalysed by uridine kinase: APS55_06325.
Uridine => UMP. dUTP + Uridine <=> dUDP + UMP (R02332). Catalysed by uridine kinase: APS55_06325.
dUMP => dUDP. ATP + dUMP <=> ADP + dUDP (R02098, EC 2.7.4.9). Catalysed by dTMP kinase: APS55_00915.
Deoxyuridine => dUMP. ATP + Deoxyuridine <=> ADP + dUMP (R02099, EC 2.7.1.21). Catalysed by thymidine kinase: APS55_00125.
Thymidine => dTMP. ATP + Thymidine <=> ADP + dTMP (R01567, EC 2.7.1.21). Catalysed by thymidine kinase: APS55_00125.
UTP => dUTP. UTP + Formate <=> dUTP + CO2 + H2O (R11635, EC 1.1.98.6). Catalysed by ribonucleoside-triphosphate reductase (formate): APS55_02605.
Cytidine => CMP. ATP + Cytidine <=> ADP + CMP (R00513, EC 2.7.1.48). Catalysed by uridine kinase: APS55_06325.
Cytidine => CMP. UTP + Cytidine <=> UDP + CMP (R00516). Catalysed by uridine kinase: APS55_06325.
CMP <=> CDP. ATP + CMP <=> ADP + CDP (R00512, EC 2.7.4.25). Catalysed by CMP/dCMP kinase: APS55_06190.
CDP => dCDP. dCDP + Thioredoxin disulfide + H2O <=> Thioredoxin + CDP (R02024, EC 1.17.4.1). Catalysed by ribonucleoside-diphosphate reductase alpha chain: APS55_00955; ribonucleoside-diphosphate reductase beta chain: APS55_00960.
dCMP => dUMP. dCMP + H2O <=> dUMP + Ammonia (R01663, EC 3.5.4.12). Catalysed by dCMP deaminase: APS55_05690.
dCMP <=> dCDP. ATP + dCMP <=> ADP + dCDP (R01665, EC 2.7.4.25). Catalysed by CMP/dCMP kinase: APS55_06190.
Cytidine => CMP. GTP + Cytidine <=> GDP + CMP (R00517, EC 2.7.1.48). Catalysed by uridine kinase: APS55_06325.
Cytidine => CMP. dATP + Cytidine <=> dADP + CMP (R01548). Catalysed by uridine kinase: APS55_06325.
Cytidine => CMP. dGTP + Cytidine <=> dGDP + CMP (R02091). Catalysed by uridine kinase: APS55_06325.
Cytidine => CMP. dCTP + Cytidine <=> dCDP + CMP (R02371). Catalysed by uridine kinase: APS55_06325.
Cytidine => CMP. dUTP + Cytidine <=> dUDP + CMP (R02372). Catalysed by uridine kinase: APS55_06325.
CTP => dCTP. CTP + Formate <=> dCTP + CO2 + H2O (R11636, EC 1.1.98.6). Catalysed by ribonucleoside-triphosphate reductase (formate): APS55_02605.
2',3'-Cyclic UMP => 3'-UMP. 2',3'-Cyclic UMP + H2O <=> 3'-UMP (R03538, EC 3.1.4.16). Catalysed by 2',3'-cyclic-nucleotide 2'-phosphodiesterase / 3'-nucleotidase: APS55_01865; 2',3'-cyclic-nucleotide 2'-phosphodiesterase: APS55_07425.
3'-UMP => Uridine. 3'-UMP + H2O <=> Uridine + Orthophosphate (R01877, EC 3.1.3.6). Catalysed by 2',3'-cyclic-nucleotide 2'-phosphodiesterase / 3'-nucleotidase: APS55_01865.
2',3'-Cyclic CMP => 3'-CMP. 2',3'-Cyclic CMP + H2O <=> 3'-CMP (R03929, EC 3.1.4.16). Catalysed by 2',3'-cyclic-nucleotide 2'-phosphodiesterase / 3'-nucleotidase: APS55_01865; 2',3'-cyclic-nucleotide 2'-phosphodiesterase: APS55_07425.
3'-CMP => Cytidine. 3'-CMP + H2O <=> Cytidine + Orthophosphate (R02370, EC 3.1.3.6). Catalysed by 2',3'-cyclic-nucleotide 2'-phosphodiesterase / 3'-nucleotidase: APS55_01865.

The pathway described above: Pyrimidine metabolism - Apilactobacillus kunkeei
KEGG pathway lku00240
Class: Metabolism > Nucleotide metabolism
